Adenosylcobalamin biosynthesis in Winogradskyella endarachnes

Class: Cofactor biosynthesis. Proteins placed by automatic annotation (unreviewed entries).

Sub-pathway: adenosylcobalamin from cob(II)yrinate a,c-diamide
Step 2 of 7: corrinoid adenosyltransferase (EC 2.5.1.17). Genes: GN138_04340 (A0A6L6UA35)
  2 cob(II)yrinate a,c diamide + reduced [electron-transfer flavoprotein] + 2 ATP = 2 adenosylcob(III)yrinate a,c-diamide + 2 triphosphate + oxidized [electron-transfer flavoprotein] + 3 H(+) [RHEA:11528]
  2 cob(II)alamin + reduced [electron-transfer flavoprotein] + 2 ATP = 2 adenosylcob(III)alamin + 2 triphosphate + oxidized [electron-transfer flavoprotein] + 3 H(+) [RHEA:28671]
